A KEGG organism pathway
Organism: Helicobacter mustelae (Prokaryotes > Bacteria > Campylobacterota > Helicobacter)
Derived from the reference map by orthology, which does not show that the pathway is active here.

[Reaction sequence 1]
1. L-Glutamate => N-Acetyl-L-glutamate. Acetyl-CoA + L-Glutamate <=> CoA + N-Acetyl-L-glutamate (R00259, EC 2.3.1.1). Catalysed by amino-acid N-acetyltransferase: HMU11490; glutamate N-acetyltransferase / amino-acid N-acetyltransferase: argJ (HMU14000).
2. N-Acetyl-L-glutamate => N-Acetyl-L-glutamate 5-phosphate. ATP + N-Acetyl-L-glutamate <=> ADP + N-Acetyl-L-glutamate 5-phosphate (R02649, EC 2.7.2.8). Catalysed by acetylglutamate kinase: argB (HMU07950).
3. N-Acetyl-L-glutamate 5-phosphate => N-Acetyl-L-glutamate 5-semialdehyde. N-Acetyl-L-glutamate 5-semialdehyde + Orthophosphate + NADP+ <=> N-Acetyl-L-glutamate 5-phosphate + NADPH + H+ (R03443, EC 1.2.1.38). Catalysed by N-acetyl-gamma-glutamyl-phosphate reductase: argC (HMU03790).
4. N-Acetyl-L-glutamate 5-semialdehyde => N-Acetylornithine. N-Acetylornithine + 2-Oxoglutarate <=> N-Acetyl-L-glutamate 5-semialdehyde + L-Glutamate (R02283, EC 2.6.1.11). Catalysed by acetylornithine/N-succinyldiaminopimelate aminotransferase: argD (HMU12850).
5. N-Acetylornithine <=> L-Ornithine. N-Acetylornithine + L-Glutamate <=> L-Ornithine + N-Acetyl-L-glutamate (R02282, EC 2.3.1.35). Catalysed by glutamate N-acetyltransferase / amino-acid N-acetyltransferase: argJ.

[Reaction sequence 2]
1. Carbamoyl phosphate + L-Ornithine => L-Citrulline. Carbamoyl phosphate + L-Ornithine <=> Orthophosphate + L-Citrulline (R01398, EC 2.1.3.3). Catalysed by ornithine carbamoyltransferase: argF (HMU09970).
2. L-Citrulline + L-Aspartate => N-(L-Arginino)succinate. ATP + L-Citrulline + L-Aspartate <=> AMP + Diphosphate + N-(L-Arginino)succinate (R01954, EC 6.3.4.5). Catalysed by argininosuccinate synthase: argG (HMU13820).
3. N-(L-Arginino)succinate => L-Arginine + Fumarate. N-(L-Arginino)succinate <=> Fumarate + L-Arginine (R01086, EC 4.3.2.1). Catalysed by argininosuccinate lyase: argH (HMU08410).

[Reaction sequence 3 (genes listed for only part of it)]
1. Ammonia => L-Glutamine. ATP + L-Glutamate + Ammonia <=> ADP + Orthophosphate + L-Glutamine (R00253, EC 6.3.1.2). Catalysed by glutamine synthetase: glnA (HMU14230).
2. L-Glutamine => Carbamoyl phosphate. 2 ATP + L-Glutamine + HCO3- + H2O <=> 2 ADP + Orthophosphate + L-Glutamate + Carbamoyl phosphate (R00575, EC 6.3.5.5). Catalysed by carbamoyl-phosphate synthase large subunit: carB (HMU08110); carbamoyl-phosphate synthase small subunit: carA (HMU11650).
3. Carbamoyl phosphate => L-Citrulline. Reaction R01398 (argF), as in step 1 of reaction sequence 2.
4. L-Citrulline => N-(L-Arginino)succinate. Reaction R01954 (argG), as in step 2 of reaction sequence 2.
5. N-(L-Arginino)succinate => L-Arginine. Reaction R01086 (argH), as in step 3 of reaction sequence 2.
6. L-Arginine => CO2 + Ammonia. Reaction R13308. No gene is listed for this step.

[Further reactions]
L-Arginine => L-Ornithine + Urea. L-Arginine + H2O <=> L-Ornithine + Urea (R00551, EC 3.5.3.1). Catalysed by arginase: HMU04840.
L-Glutamate <=> Ammonia. L-Glutamate + NADP+ + H2O <=> 2-Oxoglutarate + Ammonia + NADPH + H+ (R00248, EC 1.4.1.4). Catalysed by glutamate dehydrogenase (NADP+): gdh (HMU03460).
L-Glutamine => Ammonia. L-Glutamine + H2O <=> L-Glutamate + Ammonia (R00256, EC 3.5.1.2, 6.3.5.5). Catalysed by carbamoyl-phosphate synthase large subunit: carB; carbamoyl-phosphate synthase small subunit: carA; phosphoribosylformylglycinamidine synthase subunit PurQ / glutaminase: purQ (HMU09400).
Urea => Ammonia + HCO3-. Urea + 2 H2O <=> HCO3- + 2 Ammonia (R13420, EC 3.5.1.5). Catalysed by urease subunit alpha: ureB (HMU03060), ureB2 (HMU13010); urease subunit gamma/beta: ureA (HMU03050), ureA2 (HMU13020).
2-Oxoglutarate => L-Glutamate. L-Aspartate + 2-Oxoglutarate <=> Oxaloacetate + L-Glutamate (R00355, EC 2.6.1.1). Catalysed by aspartate aminotransferase: aspB (HMU07490).

The pathway described above: Arginine biosynthesis - Helicobacter mustelae
KEGG pathway hms00220
Class: Metabolism > Amino acid metabolism

[Modules complete in this genome]
Ornithine biosynthesis, glutamate => ornithine (M00028)
Arginine biosynthesis, ornithine => arginine (M00844)
